A KEGG organism pathway
Organism: Eremothecium gossypii (Eukaryotes > Fungi > Ascomycetes > Saccharomycetes)
Projected from a reference pathway through KEGG orthologs, so not all of it need apply to this organism.

Reaction sequence 1 (genes listed for only part of it):
1) L-Aspartate => Iminoaspartate. Reaction R00481 or R07410 or R07407. No gene is listed for this step.
2) Iminoaspartate => Quinolinate. Reaction R04292. No gene is listed for this step.
3) Quinolinate => Nicotinate D-ribonucleotide. Nicotinate D-ribonucleotide + Diphosphate + CO2 <=> Quinolinate + 5-Phospho-alpha-D-ribose 1-diphosphate (R03348, EC 2.4.2.19). Catalysed by nicotinate-nucleotide pyrophosphorylase (carboxylating): AGOS_AFR271W.
4) Nicotinate D-ribonucleotide <=> Deamino-NAD+. ATP + Nicotinate D-ribonucleotide <=> Diphosphate + Deamino-NAD+ (R03005, EC 2.7.7.1, 2.7.7.18). Catalysed by nicotinamide mononucleotide adenylyltransferase: AGOS_AGR022C; nicotinamide-nucleotide adenylyltransferase: AGOS_AFR721W.
5) Deamino-NAD+ => NAD+. ATP + Deamino-NAD+ + L-Glutamine + H2O <=> AMP + Diphosphate + NAD+ + L-Glutamate (R00257, EC 6.3.5.1). Catalysed by NAD+ synthase (glutamine-hydrolysing): AGOS_AGR358W.

Further reactions:
Succinate semialdehyde => Succinate. Succinate semialdehyde + NAD+ + H2O <=> Succinate + NADH + H+ (R00713, EC 1.2.1.16). Catalysed by succinate-semialdehyde dehydrogenase / glutarate-semialdehyde dehydrogenase: AGOS_AER007W.
Succinate semialdehyde => Succinate. Succinate semialdehyde + NADP+ + H2O <=> Succinate + NADPH + H+ (R00714, EC 1.2.1.16, 1.2.1.79). Catalysed by succinate-semialdehyde dehydrogenase / glutarate-semialdehyde dehydrogenase: AGOS_AER007W.
Nicotinate D-ribonucleotide <=> Nicotinate. Nicotinate D-ribonucleotide + Diphosphate + ADP + Orthophosphate <=> Nicotinate + 5-Phospho-alpha-D-ribose 1-diphosphate + ATP + H2O + H+ (R01724, EC 6.3.4.21). Catalysed by nicotinate phosphoribosyltransferase: AGOS_ACR160C.
Nicotinate D-ribonucleotide => Nicotinate D-ribonucleoside. Nicotinate D-ribonucleotide + H2O <=> Nicotinate D-ribonucleoside + Orthophosphate (R03346, EC 3.1.3.-). Catalysed by IMP and pyridine-specific 5'-nucleotidase: AGOS_AAR112C; pyrimidine and pyridine-specific 5'-nucleotidase: AGOS_AFR234W.
Nicotinate D-ribonucleoside <=> Nicotinate. Nicotinate D-ribonucleoside + Orthophosphate <=> Nicotinate + alpha-D-Ribose 1-phosphate + H+ (R02295, EC 2.4.2.1). Catalysed by purine-nucleoside phosphorylase: AGOS_ACR198W.
Nicotinate D-ribonucleoside => Nicotinate D-ribonucleotide. Nicotinate D-ribonucleotide + ADP <=> Nicotinate D-ribonucleoside + ATP (R03347, EC 2.7.1.173). Catalysed by nicotinamide/nicotinate riboside kinase: AGOS_AGR342C.
Nicotinate D-ribonucleoside => Nicotinate. Nicotinate D-ribonucleoside + H2O <=> Nicotinate + D-Ribose (R10046, EC 3.2.2.3). Catalysed by uridine nucleosidase: AGOS_AFR399W.
Nicotinamide => Nicotinate. Nicotinamide + H2O <=> Nicotinate + Ammonia (R01268, EC 3.5.1.19). Catalysed by nicotinamidase: AGOS_AFR466C.
Nicotinamide D-ribonucleotide <=> NAD+. ATP + Nicotinamide D-ribonucleotide <=> Diphosphate + NAD+ (R00137, EC 2.7.7.1, 2.7.7.18). Catalysed by nicotinamide mononucleotide adenylyltransferase: AGOS_AGR022C; nicotinamide-nucleotide adenylyltransferase: AGOS_AFR721W.
NAD+ => NADP+. ATP + NAD+ <=> ADP + NADP+ (R00104, EC 2.7.1.23). Catalysed by NAD+ kinase: AGOS_AFR361C.
NAD+ => Nicotinamide. NAD+ + Histone N6-acetyl-L-lysine + H2O <=> Nicotinamide + Histone-L-lysine + O-Acetyl-ADP-ribose + H+ (R10633, EC 2.3.1.286). Catalysed by NAD-dependent protein deacetylase SIR2: AGOS_AEL013C, AGOS_AGL018C, AGOS_AGL118W, AGOS_AEL229W; NAD-dependent protein deacetylase sirtuin 5: AGOS_ABL004W.
NAD+ => Nicotinamide. NAD+ + Protein N6-acetyl-L-lysine + H2O <=> Nicotinamide + Protein lysine + O-Acetyl-ADP-ribose + H+ (R10634, EC 2.3.1.286). Catalysed by NAD-dependent protein deacetylase SIR2: AGOS_AEL013C, AGOS_AGL018C, AGOS_AGL118W, AGOS_AEL229W; NAD-dependent protein deacetylase sirtuin 5: AGOS_ABL004W.
Nicotinamide D-ribonucleotide => Nicotinamide-beta-riboside. Nicotinamide D-ribonucleotide + H2O <=> Nicotinamide-beta-riboside + Orthophosphate (R02323, EC 3.1.3.-). Catalysed by IMP and pyridine-specific 5'-nucleotidase: AGOS_AAR112C; pyrimidine and pyridine-specific 5'-nucleotidase: AGOS_AFR234W.
Nicotinamide-beta-riboside => Nicotinamide. Nicotinamide-beta-riboside + H2O <=> Nicotinamide + D-Ribose (R01273, EC 3.2.2.3). Catalysed by uridine nucleosidase: AGOS_AFR399W.
Nicotinamide-beta-riboside <=> Nicotinamide. Nicotinamide-beta-riboside + Orthophosphate <=> Nicotinamide + alpha-D-Ribose 1-phosphate (R02294, EC 2.4.2.1). Catalysed by purine-nucleoside phosphorylase: AGOS_ACR198W.
Nicotinamide-beta-riboside => Nicotinamide D-ribonucleotide. ATP + Nicotinamide-beta-riboside <=> ADP + Nicotinamide D-ribonucleotide (R02324, EC 2.7.1.22). Catalysed by nicotinamide/nicotinate riboside kinase: AGOS_AGR342C.

This pathway is Nicotinate and nicotinamide metabolism - Eremothecium gossypii.
KEGG pathway ago00760
Class: Metabolism > Metabolism of cofactors and vitamins

Modules complete in this genome:
NAD biosynthesis, tryptophan => quinolinate => NAD (M00912)
